L-serine biosynthesis in Lentilactobacillus sunkii DSM 19904

Class: Amino-acid biosynthesis. Proteins placed by automatic annotation (unreviewed entries).

Sub-pathway: L-serine from 3-phospho-D-glycerate
Step 1 of 3: phosphoglycerate dehydrogenase (EC 1.1.1.95); 2-oxoglutarate reductase (EC 1.1.1.399). Genes: FD17_GL000510 (A0A0R1L3C2)
  (2R)-3-phosphoglycerate + NAD(+) = 3-phosphooxypyruvate + NADH + H(+) [RHEA:12641]
  (R)-2-hydroxyglutarate + NAD(+) = 2-oxoglutarate + NADH + H(+) [RHEA:49612]
Step 2 of 3: phosphoserine transaminase (EC 2.6.1.52). Genes: serC (FD17_GL000511, A0A0R1L507)
  O-phospho-L-serine + 2-oxoglutarate = 3-phosphooxypyruvate + L-glutamate [RHEA:14329]
  4-(phosphooxy)-L-threonine + 2-oxoglutarate = (R)-3-hydroxy-2-oxo-4-phosphooxybutanoate + L-glutamate [RHEA:16573]
